Pathway: RNA degradation - Pseudomonas shahriarae
KEGG pathway pshh03018
Organism: Pseudomonas shahriarae (Prokaryotes > Bacteria > other Gammaproteobacteria > Pseudomonas)
Projected from a reference pathway through KEGG orthologs, so not all of it need apply to this organism.
Class: Genetic Information Processing > Folding, sorting and degradation

Genes
- HU773_026620: RNA pyrophosphohydrolase [K08311; EC 3.6.1.-]
- rne (HU773_020490): ribonuclease E [K08300; EC 3.1.26.12]
- rhlB (HU773_022785): ATP-dependent RNA helicase RhlB [K03732; EC 5.6.2.7]
- eno (HU773_006795): phosphopyruvate hydratase [K01689; EC 4.2.1.11]
- pnp (HU773_004700): polyribonucleotide nucleotidyltransferase [K00962; EC 2.7.7.8]
- HU773_024310: DEAD/DEAH box helicase [K11927; EC 5.6.2.7]
- HU773_026165: DEAD/DEAH box helicase [K11927; EC 5.6.2.7]
- rnr (HU773_003355): ribonuclease R [K12573; EC 3.1.13.1]
- HU773_010255: DEAD/DEAH box helicase [K05592; EC 5.6.2.7]
- HU773_002100: RecQ family ATP-dependent DNA helicase [K03654; EC 5.6.2.4]
- recQ (HU773_008230): DNA helicase RecQ [K03654; EC 5.6.2.4]
- rho (HU773_027000): transcription termination factor Rho [K03628]
- dnaK (HU773_004590): molecular chaperone DnaK [K04043]
- groL (HU773_021900): chaperonin GroEL [K04077; EC 5.6.1.7]
- hfq (HU773_003300): RNA chaperone Hfq [K03666]
- ppk1 (HU773_027065): polyphosphate kinase 1 [K00937; EC 2.7.4.1]
- HU773_004750: polynucleotide adenylyltransferase PcnB [K00970; EC 2.7.7.19]
